One subsystem of EMBL GEMs Mycobacterium obuense DSM 44075, a genome-scale metabolic model of Mycobacterium obuense DSM 44075: 4 reactions and 5 genes.
The model file names no subsystems; reactions are grouped by the subsystem or pathway that their identifiers have in BiGG, VMH, KEGG or MetaCyc, so a group may be only a fragment of its pathway.

1. Gamma-hydroxybutyrate dehydrogenase (NADPH), EC 1.1.1.-, 1.1.1.
   H+ + NADPH + Succinic semialdehyde ⇌ Gamma-hydroxybutyrate + NADP+  (cytosol)
   Genes: WP_082164040.1

2. Inositol 2-dehydrogenase, EC 1.1.1.18
   Myo-Inositol + NAD+ → H+ + NADH + 2-Inosose  (cytosol)
   Genes: WP_048421644.1 or WP_048422771.1

3. 3-oxoacid CoA-transferase (Succinyl-CoA: acetoacetate), EC 2.8.3.5
   Acetoacetate + Succinyl-CoA → Acetoacetyl-CoA + Succinate  (cytosol)
   Genes: WP_048422971.1

4. Pyruvate,phosphate dikinase., EC 2.7.9.1
   ATP + Phosphate + Pyruvate → AMP + H+ + Phosphoenolpyruvate + Diphosphate  (cytosol)
   Genes: WP_082164155.1

Genes: WP_082164040.1, WP_048421644.1, WP_048422771.1, WP_048422971.1, WP_082164155.1

Subsystem: Central Metabolism